A KEGG organism pathway
Organism: Corynebacterium efficiens (Prokaryotes > Bacteria > Actinomycetota > Corynebacterium)
The steps and any description are KEGG's general ones. This genome's genes are matched to them by orthology.

Interactions and regulation (reference wiring, genes placed by orthology)
  Key: -> activation, -| inhibition, => induced expression, =| repressed expression, --- binding, -+- dissociation, ..> indirect effect, -/- lost interaction, ... state change.
  CE2444 [MMAB] -> Cob(II)alamin (binding/association)
  Cobamide coenzyme -> CE1650 [MUT]/CE1651 [MUT]
  Cobamide coenzyme --- CE1649 [MMAA]
  CE1649 [MMAA] --- CE1650 [MUT]/CE1651 [MUT]

Genes
  CE2444: conserved hypothetical protein [K00798; EC 2.5.1.17]
  CE1649: conserved hypothetical protein [K07588; EC 3.6.5.-]
  CE1650: putative methylmalonyl-CoA mutase large subunit [K01847; EC 5.4.99.2]
  CE1651: putative methylmalonyl-CoA mutase small subunit [K01847; EC 5.4.99.2]
  CE1637: putative 5-methyltetrahydrofolate--homocysteine methyltransferase [K00548; EC 2.1.1.13]

Name of this pathway: Cobalamin transport and metabolism - Corynebacterium efficiens
KEGG pathway cef04980
Class: Organismal Systems > Digestive system
